Glycine biosynthesis in Bifidobacterium cebidarum

Class: Amino-acid biosynthesis. Proteins placed by automatic annotation (unreviewed entries).

Sub-pathway: glycine from L-serine
Step 1 of 1: glycine hydroxymethyltransferase (EC 2.1.2.1). Genes: glyA (F7D08_0899, A0A6I1GAM1)
  (6R)-5,10-methylene-5,6,7,8-tetrahydrofolate + glycine + H2O = (6S)-5,6,7,8-tetrahydrofolate + L-serine [RHEA:15481]
